# Protein biosynthesis > organelle machinery > mitochondrial ribosome > large ribosomal subunit proteome > component mtRPL20

Organism: Setaria italica
Source: MapMan bin assignment (PLAZA 5.0)

Genes assigned to this bin (2):
- Seita.5G307800
- Seita.3G170500

Identifier: 17.7.1.1.19
Parent bin: Protein biosynthesis > organelle machinery > mitochondrial ribosome > large ribosomal subunit proteome
